MapMan bin: RNA biosynthesis > RNA polymerase I-dependent transcription > basal transcription factor (TFIa/RRN3)
Species: Lotus japonicus
Database: MapMan bin assignment (PLAZA 5.0)
Identifier: 15.2.1
Parent bin: RNA biosynthesis > RNA polymerase I-dependent transcription

Genes assigned to this bin (1):
- Lj4g0013403
